Pathway: Vancomycin resistance - Sinorhizobium meliloti GR4
KEGG pathway smeg01502
Organism: Sinorhizobium meliloti GR4 (Prokaryotes > Bacteria > Alphaproteobacteria > Sinorhizobium)
Derived from the reference map by orthology, which does not show that the pathway is active here.
Class: Human Diseases > Drug resistance: antimicrobial

## Genes
C770_GR4Chr2227: D-alanine--D-alanine ligase [K01921; EC 6.3.2.4]
C770_GR4Chr1136: alanine racemase [K01775; EC 5.1.1.1]
C770_GR4Chr2236: UDP-N-acetylmuramoyl-tripeptide--D-alanyl-D-alanine ligase [K01929; EC 6.3.2.10]
C770_GR4Chr2235: phospho-N-acetylmuramoyl-pentapeptide-transferase [K01000; EC 2.7.8.13]
C770_GR4Chr2232: undecaprenyldiphospho-muramoylpentapeptide beta-N-acetylglucosaminyltransferase [K02563; EC 2.4.1.227]
